7,8-dihydroneopterin triphosphate biosynthesis in Gossypium hirsutum

Class: Cofactor biosynthesis. Proteins placed by automatic annotation (unreviewed entries).

Sub-pathway: 7,8-dihydroneopterin triphosphate from GTP
Step 1 of 1: GTP cyclohydrolase I (EC 3.5.4.16). Genes: LOC107954960 (A0A1U8P4I9), LOC107955397 (A0A1U8P8P9)
  GTP + H2O = 7,8-dihydroneopterin 3'-triphosphate + formate + H(+) [RHEA:17473]
